Protein homeostasis > ubiquitin-proteasome system > ubiquitin-fold protein conjugation > ubiquitin conjugation (ubiquitylation) > ubiquitin-ligase E3 activities > RING-domain E3 ligase activities > RING-H2-class ligase activities > ubiquitin protein ligase (RFI2)
Petunia axillaris, MapMan bin assignment (PLAZA 5.0)

Identifier: 19.2.2.1.4.3.3.6
Parent bin: Protein homeostasis > ubiquitin-proteasome system > ubiquitin-fold protein conjugation > ubiquitin conjugation (ubiquitylation) > ubiquitin-ligase E3 activities > RING-domain E3 ligase activities > RING-H2-class ligase activities

Genes assigned to this bin (2):
- Peaxi162Scf00037g01221
- Peaxi162Scf00071g00544
